DUMP biosynthesis in Mesorhizobium zhangyense

Class: Pyrimidine metabolism. Proteins placed by automatic annotation (unreviewed entries).

Sub-pathway: dUMP from dCTP (dUTP route)
Step 2 of 2: dUTP diphosphatase (EC 3.6.1.23). Genes: dut (G6N74_17305, A0A7C9VEF7)
  dUTP + H2O = dUMP + diphosphate + H(+) [RHEA:10248]
